Organism: Paraburkholderia pallida. Proteins placed by automatic annotation (unreviewed entries).

Sub-pathway: formate from formaldehyde (H(4)MPT route)
Step 3 of 5: methenyltetrahydromethanopterin cyclohydrolase (EC 3.5.4.27). Genes: mch (E1956_20450, A0A4P7CZ76)
  5,10-methenyl-5,6,7,8-tetrahydromethanopterin + H2O = N(5)-formyl-5,6,7,8-tetrahydromethanopterin + H(+) [RHEA:19053]
Step 4 of 5: formylmethanofuran--tetrahydromethanopterin N-formyltransferase (EC 2.3.1.101). Genes: fhcD (E1956_20525, A0A4P7CW21)
  N-formylmethanofuran + 5,6,7,8-tetrahydromethanopterin + H(+) = N(5)-formyl-5,6,7,8-tetrahydromethanopterin + methanofuran [RHEA:18061]

Sub-pathway: formate from formaldehyde (glutathione route)
Step 1 of 3: S-(hydroxymethyl)glutathione synthase (EC 4.4.1.22). Genes: gfa (E1956_27115, A0A4V1AZY8)
  S-(hydroxymethyl)glutathione = glutathione + formaldehyde [RHEA:22488]

Pathway: formaldehyde degradation (one-carbon metabolism) in Paraburkholderia pallida.
